One subsystem of Path2Models BMID000000140800, a genome-scale metabolic model of Pseudovibrio sp. (strain FO-BEG1): 13 reactions and 20 genes.
The model assigns no subsystems; reactions are grouped by the KEGG pathway of their KEGG reaction, so a group may be only a fragment of its pathway. Arrows are two-way because the pipeline did not curate directions.

1. 6-phospho-D-gluconate:NADP+ 2-oxidoreductase (decarboxylating), EC 1.1.1.-, 1.1.1.44
   CO(2) + D-ribulose 5-phosphate(2-) + NADPH <=> 6-phosphonatooxy-D-gluconate + NADP(+)  (intracellular)
   Genes: PSE_0476

2. D-glucose-6-phosphate:NADP+ 1-oxidoreductase, EC 1.1.1.49
   H(+) + 6-O-phosphono-D-glucono-1,5-lactone + NADPH <=> NADP(+) + beta-D-glucose 6-phosphate(2-)  (intracellular)
   Genes: PSE_4145

3. Isocitrate:NADP+ oxidoreductase (decarboxylating), EC 1.1.1.42
   CO(2) + 2-oxoglutarate + NADPH <=> NADP(+) + isocitrate(3-)  (intracellular)
   Genes: PSE_4065

4. glutathione:NADP+ oxidoreductase, EC 1.6.4.2, 1.8.1.7
   H(+) + glutathione disulfide(2-) + NADPH <=> NADP(+) + 2 glutathione  (intracellular)
   Genes: PSE_2650

5. gamma-L-glutamyl-L-cysteine:glycine ligase (ADP-forming), EC 6.3.2.3
   H(+) + glutathione + ADP + phosphate <=> glycine + ATP + L-gamma-glutamyl-L-cysteinate(1-)  (intracellular)
   Genes: PSE_0381

6. L-glutamate:L-cysteine gamma-ligase (ADP-forming), EC 6.3.2.2
   H(+) + L-gamma-glutamyl-L-cysteinate(1-) + ADP + phosphate <=> ATP + L-cysteine zwitterion + L-glutamate  (intracellular)
   Genes: PSE_2014

7. L-cysteinylglycine dipeptidase, EC 3.4.11.1, 3.4.11.2, 3.4.11.23, 3.4.13.-, 3.4.13.18, 3.4.13.3
   H2O + L-cysteinylglycine <=> glycine + L-cysteine zwitterion  (intracellular)
   Genes: PSE_2490 or PSE_1080 or PSE_2733

8. R04951, EC 3.4.11.1, 3.4.11.2, 3.4.11.23, 3.4.13.-
   H2O + R-S-Cysteinylglycine <=> S-alkyl-L-cysteine + glycine  (intracellular)
   Genes: PSE_2490 or PSE_1080 or PSE_2733

9. (5-Glutamyl)-peptide:amino-acid 5-glutamyltransferase, EC 2.3.2.2
   H2O + R-S-Glutathione <=> H(+) + R-S-Cysteinylglycine + L-glutamate  (intracellular)
   Genes: PSE_0169 or PSE_0818

10. glutathione gamma-glutamylaminopeptidase, EC 2.3.2.2, 3.4.11.4, 3.4.19.13
   H2O + glutathione <=> L-cysteinylglycine + L-glutamate  (intracellular)
   Genes: PSE_0169 or PSE_0818

11. glutathione:L-amino-acid 5-glutamyltransferase, EC 2.3.2.2
   H(+) + an L-amino acid + glutathione <=> 5-L-glutamyl amino acid + L-cysteinylglycine  (intracellular)
   Genes: PSE_0169 or PSE_0818

12. 5-oxo-L-proline amidohydrolase (ATP-hydrolysing), EC 3.5.2.9
   2 H2O + ATP + 5-oxo-L-prolinate <=> H(+) + ADP + L-glutamate + phosphate  (intracellular)
   Genes: PSE_4301

13. RX:glutathione R-transferase, EC 2.5.1.18
   hexyl group + R-S-Glutathione <=> glutathione + RX  (intracellular)
   Genes: PSE_0274 or PSE_0699 or PSE_1445 or PSE_1447 or PSE_1731 or PSE_1797 or PSE_3749 or PSE_p0299

Genes: PSE_0476, PSE_4145, PSE_2490, PSE_1080, PSE_2733, PSE_0169, PSE_0818, PSE_4065, PSE_0381, PSE_2014, PSE_4301, PSE_0274, PSE_0699, PSE_1445, PSE_1447, PSE_1731, PSE_1797, PSE_3749, PSE_p0299, PSE_2650

Subsystem: Glutathione metabolism